Organism: Aeromonas sobria. Proteins placed by automatic annotation (unreviewed entries).

Sub-pathway: GMP from guanine
Step 1 of 1: hypoxanthine phosphoribosyltransferase (EC 2.4.2.8); xanthine phosphoribosyltransferase (EC 2.4.2.22). Genes: gpt (CJP16_04670, A0A2N3J5L1)
  GMP + diphosphate = guanine + 5-phospho-alpha-D-ribose 1-diphosphate [RHEA:25424]
  IMP + diphosphate = hypoxanthine + 5-phospho-alpha-D-ribose 1-diphosphate [RHEA:17973]
  XMP + diphosphate = xanthine + 5-phospho-alpha-D-ribose 1-diphosphate [RHEA:10800]

Not placed at a step:
Member: inosine kinase (EC 2.7.1.73). Genes: gsk (CJP16_10155, A0A1S2D9J1)
  guanosine + ATP = GMP + ADP + H(+) [RHEA:27710]
  inosine + ATP = IMP + ADP + H(+) [RHEA:21140]

Pathway: GMP biosynthesis via salvage pathway (purine metabolism) in Aeromonas sobria.
